Organism: Medicago truncatula
Source: MapMan bin assignment (PLAZA 5.0)

Genes assigned to this bin (1):
- Medtr6g088745

MapMan bin: Protein translocation > mitochondrion > inner mitochondrion membrane TIM translocation system > component Tim17
Identifier: 23.2.3.4
Parent bin: Protein translocation > mitochondrion > inner mitochondrion membrane TIM translocation system
